# Nicotinate and nicotinamide metabolism - Corynebacterium silvaticum
KEGG pathway csil00760
Organism: Corynebacterium silvaticum (Prokaryotes > Bacteria > Actinomycetota > Corynebacterium)
Projected from a reference pathway through KEGG orthologs, so not all of it need apply to this organism.
Class: Metabolism > Metabolism of cofactors and vitamins

Reactions:
  Nicotinate D-ribonucleotide <=> Deamino-NAD+. ATP + Nicotinate D-ribonucleotide <=> Diphosphate + Deamino-NAD+ (R03005, EC 2.7.7.18). Catalysed by nicotinate-nucleotide adenylyltransferase: CBE74_09025.
  Deamino-NAD+ => NAD+. ATP + Deamino-NAD+ + Ammonia <=> AMP + Diphosphate + NAD+ (R00189, EC 6.3.1.5). Catalysed by NAD+ synthase: CBE74_09505.
  Succinate semialdehyde => Succinate. Succinate semialdehyde + NAD+ + H2O <=> Succinate + NADH + H+ (R00713, EC 1.2.1.16). Catalysed by succinate-semialdehyde dehydrogenase / glutarate-semialdehyde dehydrogenase: CBE74_03995, CBE74_11020, CBE74_11740.
  Succinate semialdehyde => Succinate. Succinate semialdehyde + NADP+ + H2O <=> Succinate + NADPH + H+ (R00714, EC 1.2.1.16, 1.2.1.79). Catalysed by succinate-semialdehyde dehydrogenase / glutarate-semialdehyde dehydrogenase: CBE74_03995, CBE74_11020, CBE74_11740.
  Nicotinate D-ribonucleotide <=> Nicotinate. Nicotinate D-ribonucleotide + Diphosphate + ADP + Orthophosphate <=> Nicotinate + 5-Phospho-alpha-D-ribose 1-diphosphate + ATP + H2O + H+ (R01724, EC 6.3.4.21). Catalysed by nicotinate phosphoribosyltransferase: CBE74_09440.
  Nicotinate D-ribonucleotide => Nicotinate D-ribonucleoside. Nicotinate D-ribonucleotide + H2O <=> Nicotinate D-ribonucleoside + Orthophosphate (R03346, EC 3.1.3.5). Catalysed by 5'-nucleotidase: CBE74_08640.
  Nicotinate D-ribonucleoside <=> Nicotinate. Nicotinate D-ribonucleoside + Orthophosphate <=> Nicotinate + alpha-D-Ribose 1-phosphate + H+ (R02295, EC 2.4.2.1). Catalysed by purine-nucleoside phosphorylase: CBE74_01260.
  Deamino-NAD+ => Nicotinate D-ribonucleotide. Deamino-NAD+ + H2O <=> AMP + Nicotinate D-ribonucleotide (R03004, EC 3.6.1.22). Catalysed by NAD+ diphosphatase: CBE74_03230.
  Nicotinamide => Nicotinate. Nicotinamide + H2O <=> Nicotinate + Ammonia (R01268, EC 3.5.1.19). Catalysed by nicotinamidase/pyrazinamidase: CBE74_09335.
  NAD+ => Nicotinamide D-ribonucleotide. NAD+ + H2O <=> AMP + Nicotinamide D-ribonucleotide (R00103, EC 3.6.1.22). Catalysed by NAD+ diphosphatase: CBE74_03230.
  Nicotinamide D-ribonucleotide <=> NAD+. ATP + Nicotinamide D-ribonucleotide <=> Diphosphate + NAD+ (R00137, EC 2.7.7.18). Catalysed by nicotinate-nucleotide adenylyltransferase: CBE74_09025.
  NAD+ => NADP+. ATP + NAD+ <=> ADP + NADP+ (R00104, EC 2.7.1.23). Catalysed by NAD+ kinase: CBE74_05805.
  Nicotinamide D-ribonucleotide => Nicotinate D-ribonucleotide. Nicotinamide D-ribonucleotide + H2O <=> Nicotinate D-ribonucleotide + Ammonia (R02322, EC 3.5.1.42). Catalysed by nicotinamide-nucleotide amidase: CBE74_07350.
  Nicotinamide D-ribonucleotide => Nicotinamide-beta-riboside. Nicotinamide D-ribonucleotide + H2O <=> Nicotinamide-beta-riboside + Orthophosphate (R02323, EC 3.1.3.5). Catalysed by 5'-nucleotidase: CBE74_08640.
  Nicotinamide-beta-riboside <=> Nicotinamide. Nicotinamide-beta-riboside + Orthophosphate <=> Nicotinamide + alpha-D-Ribose 1-phosphate (R02294, EC 2.4.2.1). Catalysed by purine-nucleoside phosphorylase: CBE74_01260.
